Urea degradation in Brucella thiophenivorans

Class: Nitrogen metabolism. Proteins placed by automatic annotation (unreviewed entries).

Sub-pathway: CO(2) and NH(3) from urea (urease route)
Step 1 of 1: urease (EC 3.5.1.5). Genes: ureC (CEV31_2814, A0A256FJD4), ureB (CEV31_2813, A0A256FK80)
  urea + 2 H2O + H(+) = hydrogencarbonate + 2 NH4(+) [RHEA:20557]
